Organism: Brachypodium distachyon
Source: BrachypodiumCyc table of 20230103 (computationally predicted pathway/genome database)

Reaction steps:
1. a (3Z)-3-enoyl-CoA => a (2E)-2-enoyl-CoA (EC 5.3.3.8)
   enzyme: Δ3-cis-Δ2-trans-enoyl-CoA isomerase, encoded by Bradi2g06480, Bradi2g19050, Bradi2g43020, Bradi3g10180, Bradi4g25850, Bradi4g28310

Genes (6): Bradi2g06480, Bradi2g19050, Bradi2g43020, Bradi3g10180, Bradi4g25850, Bradi4g28310

This is the pathway fatty acid β-oxidation III (unsaturated, odd number)

Identifier: PWY-5137
Pathway class: Fatty Acid Degradation
Evidence in the reference record: experimental

Summary (from the reference record of this pathway):
When fatty acids that contain a cis-double bond on odd-numbered carbons are processed by short-chain acyl-CoA oxidase, the first enzyme of the peroxisomal/glyoxisomal β-oxidation pathway of plants (see fatty acid β-oxidation II (plant peroxisome)), they are converted to a (3Z)-3-enoyl-CoA. These compounds must be converted to a (2E)-2-enoyl-CoA before they can be processed further [PMID 11755682]. The conversion is catalyzed by delta-3, delta2-enoyl-CoA isomerase, an activity of the multifunction protein (MFP). Such a monofunctional protein having delta-3, delta2-enoyl-CoA isomerase activity has been isolated from cucumber peroxisomes [PMID 2013292].
